Organism: Setaria italica
Source: MapMan bin assignment (PLAZA 5.0)

Homogalacturonan (47):
Seita.5G099400, Seita.2G285500, Seita.4G042100, Seita.9G133800, Seita.2G441400, Seita.2G137200, Seita.1G129700, Seita.5G238200, Seita.5G022600, Seita.7G258300, Seita.5G027700, Seita.6G026700, Seita.1G371800, Seita.1G277100, Seita.3G370800, Seita.5G402500, Seita.3G333900, Seita.4G277000, Seita.2G414500, Seita.2G263400, Seita.1G343000, Seita.2G430600, Seita.7G305700, Seita.5G450500, Seita.6G168400,
Seita.2G435100, Seita.7G203800, Seita.8G008500, Seita.9G525400, Seita.2G214500, Seita.5G058300, Seita.9G373000, Seita.3G200400, Seita.7G192100, Seita.2G384400, Seita.9G416200, Seita.6G168500, Seita.7G104600, Seita.9G434800, Seita.5G313900, Seita.3G174200, Seita.1G371700, Seita.8G237600, Seita.9G259700, Seita.5G022500, Seita.8G075500, Seita.7G123200

Rhamnogalacturonan I (42):
Seita.5G118600, Seita.1G294300, Seita.8G230000, Seita.3G302400, Seita.8G081300, Seita.8G107200, Seita.2G242200, Seita.1G033600, Seita.3G176200, Seita.2G290500, Seita.4G211400, Seita.3G168000, Seita.8G206900, Seita.9G422700, Seita.6G121000, Seita.9G528700, Seita.9G417400, Seita.3G233400, Seita.9G465800, Seita.7G257800, Seita.3G164600, Seita.2G356200, Seita.1G323200, Seita.5G399200, Seita.3G233200,
Seita.4G234100, Seita.4G124600, Seita.8G107300, Seita.8G029000, Seita.7G310100, Seita.4G231700, Seita.5G029100, Seita.7G178100, Seita.9G525600, Seita.7G310300, Seita.8G081400, Seita.6G239900, Seita.4G142300, Seita.5G258600, Seita.1G303700, Seita.8G106400, Seita.2G439200

Rhamnogalacturonan II (5):
Seita.1G081100, Seita.1G336100, Seita.3G096400, Seita.3G147800, Seita.3G259300

Xylogalacturonan (2):
Seita.1G231300, Seita.2G066800

Modification and degradation (29):
Seita.1G038000, Seita.1G287600, Seita.2G080200, Seita.2G179000, Seita.2G404000, Seita.3G064400, Seita.3G134700, Seita.3G317400, Seita.4G033200, Seita.4G230900, Seita.5G080600, Seita.5G153500, Seita.5G153700, Seita.5G198100, Seita.5G239100, Seita.5G410400, Seita.5G410800, Seita.5G410900, Seita.5G411000, Seita.5G469600, Seita.6G107800, Seita.7G017900, Seita.7G225900, Seita.7G234500, Seita.9G044000,
Seita.9G044300, Seita.9G044400, Seita.9G233400, Seita.9G333700

MapMan bin: Cell wall organisation > pectin
Identifier: 21.3
Parent bin: Cell wall organisation
Child terms with annotated genes: Cell wall organisation > pectin > homogalacturonan (47); Cell wall organisation > pectin > rhamnogalacturonan I (42); Cell wall organisation > pectin > rhamnogalacturonan II (5); Cell wall organisation > pectin > xylogalacturonan (2); Cell wall organisation > pectin > modification and degradation (29)
